A KEGG organism pathway
Organism: Vibrio cidicii (Prokaryotes > Bacteria > other Gammaproteobacteria > Vibrio)
Projected from a reference pathway through KEGG orthologs, so not all of it need apply to this organism.
Only part of this genome's gene assignments is listed here.

Reaction sequence 1
(1) beta-D-Glucose 6-phosphate => D-Glucono-1,5-lactone 6-phosphate. beta-D-Glucose 6-phosphate + NADP+ <=> D-Glucono-1,5-lactone 6-phosphate + NADPH + H+ (R02736, EC 1.1.1.363, 1.1.1.49). Catalysed by glucose-6-phosphate 1-dehydrogenase: zwf (ACSEYT_06030). Alternatively: beta-D-Glucose 6-phosphate + NAD+ <=> D-Glucono-1,5-lactone 6-phosphate + NADH + H+ (R10907, EC 1.1.1.363). Catalysed by glucose-6-phosphate 1-dehydrogenase: zwf.
(2) D-Glucono-1,5-lactone 6-phosphate => 6-Phospho-D-gluconate. D-Glucono-1,5-lactone 6-phosphate + H2O <=> 6-Phospho-D-gluconate (R02035, EC 3.1.1.31). Catalysed by 6-phosphogluconolactonase: pgl (ACSEYT_06035).
(3) 6-Phospho-D-gluconate => D-Ribulose 5-phosphate. 6-Phospho-D-gluconate + NADP+ <=> D-Ribulose 5-phosphate + CO2 + NADPH + H+ (R01528, EC 1.1.1.44). Catalysed by 6-phosphogluconate dehydrogenase: gnd (ACSEYT_06040). Alternatively: 6-Phospho-D-gluconate + NAD+ <=> D-Ribulose 5-phosphate + CO2 + NADH + H+ (R10221, EC 1.1.1.343). Catalysed by 6-phosphogluconate dehydrogenase: gnd.

Reaction sequence 2 (genes listed for only part of it)
(1) D-Fructose 6-phosphate + D-Glyceraldehyde 3-phosphate <=> D-Erythrose 4-phosphate + D-Xylulose 5-phosphate (R01067, EC 2.2.1.1). Catalysed by transketolase: tkt (ACSEYT_02185), tkt (ACSEYT_16540).
(2) D-Erythrose 4-phosphate + D-Fructose 6-phosphate <=> Sedoheptulose 7-phosphate + D-Glyceraldehyde 3-phosphate. Sedoheptulose 7-phosphate + D-Glyceraldehyde 3-phosphate <=> D-Erythrose 4-phosphate + D-Fructose 6-phosphate (R08575, EC 2.2.1.2). Catalysed by transaldolase: tal (ACSEYT_16535).
(3) Sedoheptulose 7-phosphate + D-Glyceraldehyde 3-phosphate <=> D-Ribose 5-phosphate + D-Xylulose 5-phosphate (R01641, EC 2.2.1.1). Catalysed by transketolase: tkt.
(4) D-Xylulose 5-phosphate <=> D-Ribulose 5-phosphate. Reaction R01529.
(5) D-Ribulose 5-phosphate <=> D-Ribose 5-phosphate. D-Ribose 5-phosphate <=> D-Ribulose 5-phosphate (R01056, EC 5.3.1.6). Catalysed by ribose 5-phosphate isomerase A: rpiA (ACSEYT_02240).

Further reactions
D-Fructose 6-phosphate => D-Fructose 1,6-bisphosphate. ATP + D-Fructose 6-phosphate <=> ADP + D-Fructose 1,6-bisphosphate (R00756, EC 2.7.1.11). Catalysed by 6-phosphofructokinase 1: pfkA (ACSEYT_13680).
6-Phospho-D-gluconate => 2-Dehydro-3-deoxy-6-phospho-D-gluconate. 6-Phospho-D-gluconate <=> 2-Dehydro-3-deoxy-6-phospho-D-gluconate + H2O (R02036, EC 4.2.1.12). Catalysed by phosphogluconate dehydratase: edd (ACSEYT_00290).
D-Ribose 5-phosphate <=> 5-Phospho-alpha-D-ribose 1-diphosphate. ATP + D-Ribose 5-phosphate <=> AMP + 5-Phospho-alpha-D-ribose 1-diphosphate (R01049, EC 2.7.6.1). Catalysed by ribose-phosphate pyrophosphokinase: ACSEYT_10850.
D-Fructose 1,6-bisphosphate => D-Fructose 6-phosphate. D-Fructose 1,6-bisphosphate + H2O <=> D-Fructose 6-phosphate + Orthophosphate (R00762, EC 3.1.3.11). Catalysed by fructose-1,6-bisphosphatase II: glpX (ACSEYT_01230); fructose-1,6-bisphosphatase I: fbp (ACSEYT_12970).
D-Ribose <=> D-Ribose 5-phosphate. ATP + D-Ribose <=> ADP + D-Ribose 5-phosphate (R01051, EC 2.7.1.15). Catalysed by ribokinase: rbsK (ACSEYT_16145).
alpha-D-Ribose 1-phosphate <=> D-Ribose 5-phosphate (R01057, EC 5.4.2.2). Catalysed by phosphoglucomutase: pgm (ACSEYT_10410).
Deoxyribose <=> 2-Deoxy-D-ribose 5-phosphate. 2-Deoxy-D-ribose 5-phosphate + ADP <=> Deoxyribose + ATP (R02750, EC 2.7.1.15). Catalysed by ribokinase: rbsK.

Name of this pathway: Pentose phosphate pathway - Vibrio cidicii
KEGG pathway vcid00030
Class: Metabolism > Carbohydrate metabolism

Modules complete in this genome
PRPP biosynthesis, ribose-5P => PRPP (M00005)
Pentose phosphate pathway, oxidative phase, glucose-6P => ribulose-5P (M00006)
Pentose phosphate pathway, non-oxidative phase, fructose-6P => ribose-5P (M00007)
